Pathway: Fatty acid degradation - Cryptococcus depauperatus
KEGG pathway cdep00071
Organism: Cryptococcus depauperatus (Eukaryotes > Fungi > Basidiomycetes > Tremellomycetes)
Projected from a reference pathway through KEGG orthologs, so not all of it need apply to this organism.
Class: Metabolism > Lipid metabolism

[beta-Oxidation (module M00087, complete in this genome)]
Step 1: Palmitoyl-CoA => trans-Hexadec-2-enoyl-CoA. Palmitoyl-CoA + FAD <=> trans-Hexadec-2-enoyl-CoA + FADH2 (R01279, EC 1.3.3.6, 1.3.8.7). Catalysed by acyl-CoA oxidase: L203_101257 (91085470); acyl-CoA dehydrogenase: L203_104616 (91088826).
Step 2: trans-Hexadec-2-enoyl-CoA <=> (S)-3-Hydroxyhexadecanoyl-CoA. (S)-3-Hydroxyhexadecanoyl-CoA <=> trans-Hexadec-2-enoyl-CoA + H2O (R04738, EC 4.2.1.17). Catalysed by enoyl-CoA hydratase: L203_102919 (91087130).
Step 3: (S)-3-Hydroxyhexadecanoyl-CoA <=> 3-Oxopalmitoyl-CoA. (S)-3-Hydroxyhexadecanoyl-CoA + NAD+ <=> 3-Oxopalmitoyl-CoA + NADH + H+ (R04737, EC 1.1.1.35). Catalysed by 3-hydroxyacyl-CoA dehydrogenase: L203_106073 (91090281).
Step 4: 3-Oxopalmitoyl-CoA <=> Tetradecanoyl-CoA + Acetyl-CoA. Tetradecanoyl-CoA + Acetyl-CoA <=> CoA + 3-Oxopalmitoyl-CoA (R03991, EC 2.3.1.16). Catalysed by acetyl-CoA acyltransferase 2: L203_102766 (91086977); acetyl-CoA acyltransferase 1: L203_103737 (91087947).
Step 5: Tetradecanoyl-CoA => trans-Tetradec-2-enoyl-CoA. Tetradecanoyl-CoA + FAD <=> trans-Tetradec-2-enoyl-CoA + FADH2 (R03990, EC 1.3.3.6, 1.3.8.7). Catalysed by acyl-CoA oxidase: L203_101257; acyl-CoA dehydrogenase: L203_104616.
Step 6: trans-Tetradec-2-enoyl-CoA <=> (S)-3-Hydroxytetradecanoyl-CoA. (S)-3-Hydroxytetradecanoyl-CoA <=> trans-Tetradec-2-enoyl-CoA + H2O (R04740, EC 4.2.1.17). Catalysed by enoyl-CoA hydratase: L203_102919.
Step 7: (S)-3-Hydroxytetradecanoyl-CoA <=> 3-Oxotetradecanoyl-CoA. (S)-3-Hydroxytetradecanoyl-CoA + NAD+ <=> 3-Oxotetradecanoyl-CoA + NADH (R04739, EC 1.1.1.35). Catalysed by 3-hydroxyacyl-CoA dehydrogenase: L203_106073.
Step 8: 3-Oxotetradecanoyl-CoA <=> Lauroyl-CoA + Acetyl-CoA. Lauroyl-CoA + Acetyl-CoA <=> CoA + 3-Oxotetradecanoyl-CoA (R03858, EC 2.3.1.16). Catalysed by acetyl-CoA acyltransferase 2: L203_102766; acetyl-CoA acyltransferase 1: L203_103737.
Step 9: Lauroyl-CoA => 2-trans-Dodecenoyl-CoA. Lauroyl-CoA + FAD <=> 2-trans-Dodecenoyl-CoA + FADH2 (R03857, EC 1.3.3.6, 1.3.8.7). Catalysed by acyl-CoA oxidase: L203_101257; acyl-CoA dehydrogenase: L203_104616.
Step 10: 2-trans-Dodecenoyl-CoA <=> (S)-3-Hydroxydodecanoyl-CoA. (S)-3-Hydroxydodecanoyl-CoA <=> 2-trans-Dodecenoyl-CoA + H2O (R04170, EC 4.2.1.17). Catalysed by enoyl-CoA hydratase: L203_102919.
Step 11: (S)-3-Hydroxydodecanoyl-CoA <=> 3-Oxododecanoyl-CoA. (S)-3-Hydroxydodecanoyl-CoA + NAD+ <=> 3-Oxododecanoyl-CoA + NADH + H+ (R04741, EC 1.1.1.35). Catalysed by 3-hydroxyacyl-CoA dehydrogenase: L203_106073.
Step 12: 3-Oxododecanoyl-CoA <=> Decanoyl-CoA + Acetyl-CoA. Decanoyl-CoA + Acetyl-CoA <=> CoA + 3-Oxododecanoyl-CoA (R04742, EC 2.3.1.16). Catalysed by acetyl-CoA acyltransferase 2: L203_102766; acetyl-CoA acyltransferase 1: L203_103737.
Step 13: Decanoyl-CoA => trans-Dec-2-enoyl-CoA. Decanoyl-CoA + FAD <=> trans-Dec-2-enoyl-CoA + FADH2 (R04754, EC 1.3.3.6, 1.3.8.7). Catalysed by acyl-CoA oxidase: L203_101257; acyl-CoA dehydrogenase: L203_104616.
Step 14: trans-Dec-2-enoyl-CoA <=> (S)-Hydroxydecanoyl-CoA. (S)-Hydroxydecanoyl-CoA <=> trans-Dec-2-enoyl-CoA + H2O (R04744, EC 4.2.1.17). Catalysed by enoyl-CoA hydratase: L203_102919.
Step 15: (S)-Hydroxydecanoyl-CoA <=> 3-Oxodecanoyl-CoA. (S)-Hydroxydecanoyl-CoA + NAD+ <=> 3-Oxodecanoyl-CoA + NADH + H+ (R04743, EC 1.1.1.35). Catalysed by 3-hydroxyacyl-CoA dehydrogenase: L203_106073.
Step 16: 3-Oxodecanoyl-CoA <=> Octanoyl-CoA + Acetyl-CoA. Octanoyl-CoA + Acetyl-CoA <=> CoA + 3-Oxodecanoyl-CoA (R03778, EC 2.3.1.16). Catalysed by acetyl-CoA acyltransferase 2: L203_102766; acetyl-CoA acyltransferase 1: L203_103737.
Step 17: Octanoyl-CoA => trans-Oct-2-enoyl-CoA. Octanoyl-CoA + FAD <=> trans-Oct-2-enoyl-CoA + FADH2 (R03777, EC 1.3.3.6, 1.3.8.7). Catalysed by acyl-CoA oxidase: L203_101257; acyl-CoA dehydrogenase: L203_104616.
Step 18: trans-Oct-2-enoyl-CoA <=> (S)-3-Hydroxyoctanoyl-CoA. (S)-3-Hydroxyoctanoyl-CoA <=> trans-Oct-2-enoyl-CoA + H2O (R04746, EC 4.2.1.17). Catalysed by enoyl-CoA hydratase: L203_102919.
Step 19: (S)-3-Hydroxyoctanoyl-CoA <=> 3-Oxooctanoyl-CoA. (S)-3-Hydroxyoctanoyl-CoA + NAD+ <=> 3-Oxooctanoyl-CoA + NADH + H+ (R04745, EC 1.1.1.35). Catalysed by 3-hydroxyacyl-CoA dehydrogenase: L203_106073.
Step 20: 3-Oxooctanoyl-CoA <=> Hexanoyl-CoA + Acetyl-CoA. Hexanoyl-CoA + Acetyl-CoA <=> CoA + 3-Oxooctanoyl-CoA (R04747, EC 2.3.1.16). Catalysed by acetyl-CoA acyltransferase 2: L203_102766; acetyl-CoA acyltransferase 1: L203_103737.
Step 21: Hexanoyl-CoA => trans-Hex-2-enoyl-CoA. Hexanoyl-CoA + FAD <=> trans-Hex-2-enoyl-CoA + FADH2 (R04751, EC 1.3.3.6, 1.3.8.5, 1.3.8.7). Catalysed by acyl-CoA oxidase: L203_101257; acyl-CoA dehydrogenase: L203_104616; short-chain 2-methylacyl-CoA dehydrogenase: L203_105781 (91089990).
Step 22: trans-Hex-2-enoyl-CoA <=> (S)-Hydroxyhexanoyl-CoA. (S)-Hydroxyhexanoyl-CoA <=> trans-Hex-2-enoyl-CoA + H2O (R04749, EC 4.2.1.17). Catalysed by enoyl-CoA hydratase: L203_102919.
Step 23: (S)-Hydroxyhexanoyl-CoA <=> 3-Oxohexanoyl-CoA. (S)-Hydroxyhexanoyl-CoA + NAD+ <=> 3-Oxohexanoyl-CoA + NADH + H+ (R04748, EC 1.1.1.35). Catalysed by 3-hydroxyacyl-CoA dehydrogenase: L203_106073.
Step 24: 3-Oxohexanoyl-CoA <=> Butanoyl-CoA + Acetyl-CoA. Acetyl-CoA + Butanoyl-CoA <=> CoA + 3-Oxohexanoyl-CoA (R01177, EC 2.3.1.16, 2.3.1.9). Catalysed by acetyl-CoA C-acetyltransferase: L203_100802 (91085016); acetyl-CoA acyltransferase 2: L203_102766; acetyl-CoA acyltransferase 1: L203_103737.
Step 25: Butanoyl-CoA => Crotonoyl-CoA. Butanoyl-CoA + FAD <=> FADH2 + Crotonoyl-CoA (R01175, EC 1.3.3.6, 1.3.8.7). Catalysed by acyl-CoA oxidase: L203_101257; acyl-CoA dehydrogenase: L203_104616; short-chain 2-methylacyl-CoA dehydrogenase: L203_105781.
Step 26: Crotonoyl-CoA <=> (S)-3-Hydroxybutanoyl-CoA. (S)-3-Hydroxybutanoyl-CoA <=> Crotonoyl-CoA + H2O (R03026, EC 4.2.1.17). Catalysed by enoyl-CoA hydratase: L203_102919.
Step 27: (S)-3-Hydroxybutanoyl-CoA <=> Acetoacetyl-CoA. (S)-3-Hydroxybutanoyl-CoA + NAD+ <=> Acetoacetyl-CoA + NADH + H+ (R01975, EC 1.1.1.35). Catalysed by 3-hydroxyacyl-CoA dehydrogenase: L203_106073.
Step 28: Acetoacetyl-CoA <=> Acetyl-CoA. 2 Acetyl-CoA <=> CoA + Acetoacetyl-CoA (R00238, EC 2.3.1.16, 2.3.1.9). Catalysed by acetyl-CoA C-acetyltransferase: L203_100802; acetyl-CoA acyltransferase 2: L203_102766; acetyl-CoA acyltransferase 1: L203_103737.

[Further reactions]
Hexadecanoic acid <=> Palmitoyl-CoA. ATP + Hexadecanoic acid + CoA <=> AMP + Palmitoyl-CoA + Diphosphate (R01280, EC 6.2.1.3). Catalysed by long-chain-fatty-acid---CoA ligase: L203_100683 (91084897), L203_102850 (91087061).
Glutaryl-CoA => Crotonoyl-CoA. Glutaryl-CoA + FAD <=> FADH2 + Crotonoyl-CoA + CO2 (R02487, EC 1.3.8.6). Catalysed by glutaryl-CoA dehydrogenase: L203_101539 (91085752).
Primary alcohol <=> Aldehyde. Primary alcohol + NAD+ <=> Aldehyde + NADH + H+ (R00623, EC 1.1.1.1). Catalysed by S-(hydroxymethyl)glutathione dehydrogenase / alcohol dehydrogenase: L203_100296 (91084512); alcohol dehydrogenase, propanol-preferring: L203_101445 (91085658).
Aldehyde <=> Fatty acid. Aldehyde + NAD+ + H2O <=> Fatty acid + NADH + H+ (R00631, EC 1.2.1.3). Catalysed by aldehyde dehydrogenase (NAD+): L203_101206 (91085420), L203_103783 (91087993), L203_106424 (91090632); aldehyde dehydrogenase family 7 member A1: L203_104802 (91089011).

[Modules complete in this genome]
beta-Oxidation, acyl-CoA synthesis (M00086)
beta-Oxidation (M00087)
